Organism: Pocillopora damicornis. Proteins placed by automatic annotation (unreviewed entries).

Member: triose-phosphate isomerase (EC 5.3.1.1). Genes: pdam_00011133 (A0A3M6U3T0)
  D-glyceraldehyde 3-phosphate = dihydroxyacetone phosphate [RHEA:18585]
Member: pyruvate carboxylase (EC 6.4.1.1). Genes: pdam_00006528 (A0A3M6THW2)
  hydrogencarbonate + pyruvate + ATP = oxaloacetate + ADP + phosphate + H(+) [RHEA:20844]

Pathway: gluconeogenesis (carbohydrate biosynthesis) in Pocillopora damicornis.
